Pentose and glucuronate interconversions - Erysipelothrix rhusiopathiae Fujisawa
KEGG pathway erh00040
Organism: Erysipelothrix rhusiopathiae Fujisawa (Prokaryotes > Bacteria > other Bacillota > Erysipelothrix)
Projected from a reference pathway through KEGG orthologs, so not all of it need apply to this organism.
Class: Metabolism > Carbohydrate metabolism

Reactions
* 3-Dehydro-L-gulonate 6-phosphate => L-Xylulose 5-phosphate. 3-Dehydro-L-gulonate 6-phosphate + H+ <=> L-Xylulose 5-phosphate + CO2 (R07125, EC 4.1.1.85). Catalysed by 3-dehydro-L-gulonate-6-phosphate decarboxylase: sgbH (ERH_0725).
* D-Ribulose 5-phosphate <=> D-Xylulose 5-phosphate (R01529, EC 5.1.3.1). Catalysed by ribulose-phosphate 3-epimerase: rpe (ERH_1027).
* L-Ribulose 5-phosphate <=> L-Xylulose 5-phosphate (R03244, EC 5.1.3.22). Catalysed by L-ribulose-5-phosphate 3-epimerase: sgbU (ERH_0726).
* L-Ribulose 5-phosphate <=> D-Xylulose 5-phosphate (R05850, EC 5.1.3.4). Catalysed by L-ribulose-5-phosphate 4-epimerase: araD (ERH_0727).
